AMP biosynthesis via salvage pathway in Aporhodopirellula rubra

Class: Purine metabolism. Proteins placed by automatic annotation (unreviewed entries).

Sub-pathway: AMP from ADP
Step 1 of 1: adenylate kinase (EC 2.7.4.3). Genes: adk (FHS27_002303, A0A7W5DYD3), adk (FHS27_004231, A0A7W5H7I5)
  AMP + ATP = 2 ADP [RHEA:12973]

Sub-pathway: AMP from adenine
Step 1 of 1: adenine phosphoribosyltransferase (EC 2.4.2.7). Genes: apt (FHS27_006259, A0A7W5H879)
  AMP + diphosphate = 5-phospho-alpha-D-ribose 1-diphosphate + adenine [RHEA:16609]
